Organism: Petrotoga mobilis SJ95. Proteins placed by automatic annotation (unreviewed entries).

Sub-pathway: 5-phospho-alpha-D-ribose 1-diphosphate from D-ribose 5-phosphate (route I)
Step 1 of 1: ribose-phosphate diphosphokinase (EC 2.7.6.1). Genes: prs (Pmob_1453, A9BIJ3)
  D-ribose 5-phosphate + ATP = 5-phospho-alpha-D-ribose 1-diphosphate + AMP + H(+) [RHEA:15609]

Pathway: 5-phospho-alpha-D-ribose 1-diphosphate biosynthesis (metabolic intermediate biosynthesis) in Petrotoga mobilis SJ95.
